EMBL GEMs Acidovorax radicis N35: Lipopolysaccharide Biosynthesis / Recycling
Organism: Acidovorax radicis N35
20 reactions and 17 genes.
The model file names no subsystems; reactions are grouped by the subsystem or pathway that their identifiers have in BiGG, VMH, KEGG or MetaCyc, so a group may be only a fragment of its pathway.

1. 3-deoxy -D-manno-octulosonic -acid 8-phosphate synthase, EC 2.5.1.55
   D-Arabinose 5-phosphate + H2O + Phosphoenolpyruvate → 3-Deoxy-D-manno-octulosonate 8-phosphate + Phosphate  (cytosol)
   Genes: WP_010464004.1

2. 3-deoxy-manno-octulosonate-8-phosphatase, EC 3.1.3.45
   H2O + 3-Deoxy-D-manno-octulosonate 8-phosphate → 3-Deoxy-D-manno-2-octulosonate + Phosphate  (cytosol)
   Genes: WP_029414183.1

3. 3-deoxy-manno-octulosonate cytidylyltransferase, EC 2.7.7.38
   CTP + 3-Deoxy-D-manno-2-octulosonate → CMP-3-deoxy-D-manno-octulosonate + Diphosphate  (cytosol)
   Genes: WP_010458808.1

4. 3-deoxy-D-manno-octulosonic acid transferase, EC 2.4.99.12
   CMP-3-deoxy-D-manno-octulosonate + 2,3,2'3'-Tetrakis(beta-hydroxymyristoyl)-D-glucosaminyl-1,6-beta-D-glucosamine 1,4'-bisphosphate → CMP + H+ + KDO-lipid IV(A)  (cytosol)
   Genes: WP_010458300.1

5. 3-deoxy-D-manno-octulosonic acid transferase, EC 2.4.99.13
   CMP-3-deoxy-D-manno-octulosonate + KDO-lipid IV(A) → CMP + H+ + KDO(2)-lipid IV(A)  (cytosol)
   Genes: WP_010458300.1

6. Endotoxin Synthesis (lauroyl transferase), EC 2.3.1.241
   Dodecanoyl-ACP (n-C12:0ACP) + KDO(2)-lipid IV(A) → Acyl carrier protein + KDO(2)-lipid IV(A) with laurate  (cytosol)
   Genes: WP_010462157.1 or WP_010462158.1

7. UDP-N-acetylglucosamine acyltransferase, EC 2.3.1.129
   (R)-3-Hydroxytetradecanoyl-[acyl-carrier protein] + UDP-N-acetyl-D-glucosamine ⇌ Acyl carrier protein + UDP-3-O-(3-hydroxytetradecanoyl)-N-acetylglucosamine  (cytosol)
   Genes: WP_010457856.1 or (WP_003058049.1 and WP_010457856.1)

8. UDP-3-O-acetylglucosamine deacetylase, EC 3.5.1.108
   H2O + UDP-3-O-(3-hydroxytetradecanoyl)-N-acetylglucosamine → Acetate + UDP-3-O-(3-hydroxytetradecanoyl)-D-glucosamine  (cytosol)
   Genes: WP_010462323.1

9. UDP-3-O-(3-hydroxymyristoyl)glucosamine acyltransferase, EC 2.3.1.191
   (R)-3-Hydroxytetradecanoyl-[acyl-carrier protein] + UDP-3-O-(3-hydroxytetradecanoyl)-D-glucosamine → Acyl carrier protein + H+ + UDP-2,3-bis(3-hydroxytetradecanoyl)glucosamine  (cytosol)
   Genes: WP_010457853.1

10. Lipid A disaccaride synthase, EC 2.4.1.182
   2,3-Bis(3-hydroxytetradecanoyl)-beta-D-glucosaminyl 1-phosphate + UDP-2,3-bis(3-hydroxytetradecanoyl)glucosamine → H+ + Lipid A Disaccharide + UDP  (cytosol)
   Genes: WP_029412733.1

11. Tetraacyldisaccharide 4'kinase, EC 2.7.1.130
   ATP + Lipid A Disaccharide → ADP + H+ + 2,3,2'3'-Tetrakis(beta-hydroxymyristoyl)-D-glucosaminyl-1,6-beta-D-glucosamine 1,4'-bisphosphate  (cytosol)
   Genes: WP_081474553.1

12. UDP-sugar hydrolase, EC 3.6.1.54
   H2O + UDP-2,3-bis(3-hydroxytetradecanoyl)glucosamine → 2 H+ + 2,3-Bis(3-hydroxytetradecanoyl)-beta-D-glucosaminyl 1-phosphate + UMP  (cytosol)
   Genes: WP_010460409.1 or WP_029412754.1

13. Endotoxin Synthesis (myristoyl transferase), EC 2.3.1.243
   KDO(2)-lipid IV(A) with laurate + Myristoyl-ACP (n-C14:0ACP) → Acyl carrier protein + KDO(2)-lipid (A)  (cytosol)

14. Lipid A transport via ABC system (periplasm)
   ATP [cytosol] + H2O [cytosol] + KDO(2)-lipid (A) [cytosol] → ADP [cytosol] + H+ [cytosol] + Phosphate [cytosol] + KDO(2)-lipid (A) [periplasm]
   Genes: WP_029414239.1 or WP_029414344.1

15. Phosphoethanolamine transferase (c-C16:1)
   KDO(2)-lipid (A) + Phosphatidylethanolamine (dihexadec-9enoyl, n-C16:1) → 1,2-Diacyl-sn-glycerol (dihexadec-9-enoyl, n-C16:1) + Phosphoethanolamine KDO(2)-lipid (A)  (periplasm)
   Genes: WP_010460178.1

16. Phosphoethanolamine lipid A transport via vector (periplasm to extracellular)
   Phosphoethanolamine KDO(2)-lipid (A) [periplasm] → Phosphoethanolamine KDO(2)-lipid (A) [extracellular space]

17. Endotoxin Synthesis (palmitoleoyl ACP)
   Cis-hexadec-9-enoyl-[acyl-carrier protein] (n-C16:1) + KDO(2)-lipid IV(A) → Acyl carrier protein + KDO(2)-lipid IV(A) with palmitoleoyl  (cytosol)
   Genes: WP_010462157.1

18. Endotoxin Synthesis (myristoyl transferase)
   KDO(2)-lipid IV(A) with palmitoleoyl + Myristoyl-ACP (n-C14:0ACP) → Acyl carrier protein + Cold adapted KDO(2)-lipid (A)  (cytosol)

19. Lipid (cold) A transport via ABC system (periplasm)
   ATP [cytosol] + H2O [cytosol] + Cold adapted KDO(2)-lipid (A) [cytosol] → ADP [cytosol] + H+ [cytosol] + Phosphate [cytosol] + Cold adapted KDO(2)-lipid (A) [periplasm]
   Genes: WP_029414239.1

20. Cold lipid A transport via vector (periplasm to extracellular)
   Cold adapted KDO(2)-lipid (A) [periplasm] → Cold adapted KDO(2)-lipid (A) [extracellular space]

Genes: WP_010462157.1, WP_010462158.1, WP_010458808.1, WP_029414183.1, WP_010464004.1, WP_029414239.1, WP_029414344.1, WP_029412733.1, WP_010458300.1, WP_010460178.1, WP_081474553.1, WP_010457853.1, WP_010457856.1, WP_003058049.1, WP_010462323.1, WP_010460409.1, WP_029412754.1